Atrazine degradation in Mycosphaerella graminicola (strain CBS 115943 / IPO323)
Subsystem of Path2Models BMID000000142190, a genome-scale metabolic model of Mycosphaerella graminicola (strain CBS 115943 / IPO323). It holds 1 reaction and 1 gene.
The model assigns no subsystems; reactions are grouped by the KEGG pathway of their KEGG reaction, so a group may be only a fragment of its pathway. Arrows are two-way because the pipeline did not curate directions.

1. Urea amidohydrolase (MNXR5297_i), EC 3.5.1.5
   2 H(+) + urea + H2O <-> CO(2) + 2 NH4(+)  (intracellular)
   Genes: MYCGRDRAFT_85598
   KEGG R00131